Organism: Handroanthus impetiginosus. Proteins placed by automatic annotation (unreviewed entries).

Sub-pathway: CoA from (R)-pantothenate
Step 1 of 5: pantothenate kinase (EC 2.7.1.33). Genes: CDL12_11849 (A0A2G9HDD0)
  (R)-pantothenate + ATP = (R)-4'-phosphopantothenate + ADP + H(+) [RHEA:16373]
  (R)-4'-phosphopantetheine sulfonate + H2O = (R)-pantetheine sulfonate + phosphate [RHEA:68336]
  (R)-4'-phosphopantetheine + H2O = (R)-pantetheine + phosphate [RHEA:68328]

Pathway: coenzyme A biosynthesis (cofactor biosynthesis) in Handroanthus impetiginosus.
